Folate biosynthesis in Ilyobacter polytropus DSM 2926

Genome GCF_000165505.1 (Fusobacteriota); 7 of 9 orthologous groups present.

- FolE, GTP cyclohydrolase I (COG0302; EC 3.5.4.16): ILYOP_RS11660 (WP_013388696.1, 197 aa)
  GTP + H2O = 7,8-dihydroneopterin 3'-triphosphate + formate + H(+)
- NIF3, GTP cyclohydrolase II (COG0327; EC 3.5.4.16): ILYOP_RS01035 (WP_013386650.1, 355 aa)
  GTP + H2O = 7,8-dihydroneopterin 3'-triphosphate + formate + H(+)
- FolB, Dihydroneopterin aldolase (COG1539; EC 4.1.2.25): ILYOP_RS04295 (WP_013387298.1, 120 aa)
  7,8-dihydroneopterin = 6-hydroxymethyl-7,8-dihydropterin + glycolaldehyde
- FolK, 7,8-dihydro-6-hydroxymethylpterin-pyrophosphokinase (COG0801; EC 2.7.6.3): ILYOP_RS15485 (WP_013387299.1, 291 aa)
  6-hydroxymethyl-7,8-dihydropterin + ATP = (7,8-dihydropterin-6-yl)methyl diphosphate + AMP + H(+)
- FolP, Dihydropteroate synthase (COG0294; EC 2.5.1.15): ILYOP_RS08585 (WP_013388147.1, 404 aa)
  (7,8-dihydropterin-6-yl)methyl diphosphate + 4-aminobenzoate = 7,8-dihydropteroate + diphosphate
- FolC, Folylpolyglutamate synthase/Dihydrofolate synthase (COG0285; EC 6.3.2.12;EC 6.3.2.17): ILYOP_RS04275 (WP_013387294.1, 409 aa)
  7,8-dihydropteroate + L-glutamate + ATP = 7,8-dihydrofolate + ADP + phosphate + H(+); (6S)-5,6,7,8-tetrahydrofolyl-(gamma-L-Glu)(n) + L-glutamate + ATP = (6S)-5,6,7,8-tetrahydrofolyl-(gamma-L-Glu)(n+1) + ADP + phosphate + H(+)
- FolA, Dihydrofolate reductase (COG0262; EC 1.5.1.3): ILYOP_RS02510 (WP_013386940.1, 158 aa)
  (6S)-5,6,7,8-tetrahydrofolate + NADP(+) = 7,8-dihydrofolate + NADPH + H(+)
Not found in this genome: FolE2 (COG1469), PhoA (COG1785)
